# Inositol phosphate metabolism - Serinicoccus hydrothermalis
KEGG pathway serj00562
Organism: Serinicoccus hydrothermalis (Prokaryotes > Bacteria > Actinomycetota > Serinicoccus)
Derived from the reference map by orthology, which does not show that the pathway is active here.
Class: Metabolism > Carbohydrate metabolism

[Reactions]
- 1D-myo-Inositol 3-phosphate => myo-Inositol. 1D-myo-Inositol 3-phosphate + H2O <=> myo-Inositol + Orthophosphate (R01187, EC 3.1.3.25). Catalysed by myo-inositol-1(or 4)-monophosphatase: SGUI_0591.
- Inositol 1-phosphate => myo-Inositol. Inositol 1-phosphate + H2O <=> myo-Inositol + Orthophosphate (R01185, EC 3.1.3.25). Catalysed by myo-inositol-1(or 4)-monophosphatase: SGUI_0591.
- Glycerone phosphate => D-Glyceraldehyde 3-phosphate. D-Glyceraldehyde 3-phosphate <=> Glycerone phosphate (R01015, EC 5.3.1.1). Catalysed by triosephosphate isomerase (TIM): SGUI_0250.
- myo-Inositol 4-phosphate => myo-Inositol. myo-Inositol 4-phosphate + H2O <=> myo-Inositol + Orthophosphate (R01186, EC 3.1.3.25). Catalysed by myo-inositol-1(or 4)-monophosphatase: SGUI_0591.
- D-Glucose 6-phosphate <=> 1D-myo-Inositol 3-phosphate (R07324, EC 5.5.1.4). Catalysed by myo-inositol-1-phosphate synthase: SGUI_1892.
